Urea cycle in Alkalihalobacillus alcalophilus ATCC 27647 = CGMCC 1.3604

Class: Nitrogen metabolism. Proteins placed by automatic annotation (unreviewed entries).

Sub-pathway: L-ornithine and urea from L-arginine
Step 1 of 1: arginase (EC 3.5.3.1). Genes: BALCAV_0214015 (A0A094WIZ1)
  L-arginine + H2O = urea + L-ornithine [RHEA:20569]
